Entner-Doudoroff pathway in Glycocaulis alkaliphilus

Class: Carbohydrate metabolism. Proteins placed by automatic annotation (unreviewed entries).

Member: phosphogluconate dehydratase (EC 4.2.1.12). Genes: edd (X907_1580, A0A3T0EA07)
  6-phospho-D-gluconate = 2-dehydro-3-deoxy-6-phospho-D-gluconate + H2O [RHEA:17277]
